AMP biosynthesis via salvage pathway in Ascidiaceihabitans donghaensis

Class: Purine metabolism. Proteins placed by automatic annotation (unreviewed entries).

Sub-pathway: AMP from ADP
Step 1 of 1: adenylate kinase (EC 2.7.4.3). Genes: adk_1 (ASD8599_01473, A0A2R8BCH5), adk_2 (ASD8599_03238, A0A2R8BHC5)
  AMP + ATP = 2 ADP [RHEA:12973]

Sub-pathway: AMP from adenine
Step 1 of 1: adenine phosphoribosyltransferase (EC 2.4.2.7). Genes: apt_1 (ASD8599_01305, A0A2R8BBZ3)
  AMP + diphosphate = 5-phospho-alpha-D-ribose 1-diphosphate + adenine [RHEA:16609]
